Organism: Pterulicium gracile. Proteins placed by automatic annotation (unreviewed entries).

Member: galactokinase (EC 2.7.1.6). Genes: BDV98DRAFT_551605 (A0A5C3QBB1)
  alpha-D-galactose + ATP = alpha-D-galactose 1-phosphate + ADP + H(+) [RHEA:13553]
Member: UDP-glucose--hexose-1-phosphate uridylyltransferase (EC 2.7.7.12). Genes: BDV98DRAFT_568657 (A0A5C3QFB2)
  alpha-D-galactose 1-phosphate + UDP-alpha-D-glucose = alpha-D-glucose 1-phosphate + UDP-alpha-D-galactose [RHEA:13989]
Member: UDP-glucose 4-epimerase (EC 5.1.3.2). Genes: BDV98DRAFT_564211 (A0A5C3QPD8)
  UDP-alpha-D-glucose = UDP-alpha-D-galactose [RHEA:22168]

Pathway: galactose metabolism (carbohydrate metabolism) in Pterulicium gracile.
